DTTP biosynthesis in Craterilacuibacter sinensis

Class: Pyrimidine metabolism. Proteins placed by automatic annotation (unreviewed entries).

Member: thymidylate synthase (EC 2.1.1.45). Genes: thyA (GQF02_01510, A0A845BMJ0)
  dUMP + (6R)-5,10-methylene-5,6,7,8-tetrahydrofolate = 7,8-dihydrofolate + dTMP [RHEA:12104]
